L-leucine biosynthesis in Fonsecaea monophora

Class: Amino-acid biosynthesis. Proteins placed by automatic annotation (unreviewed entries).

Sub-pathway: L-leucine from 3-methyl-2-oxobutanoate
Step 2 of 4: 3-isopropylmalate dehydratase (EC 4.2.1.33). Genes: AYO21_11731 (A0A177EST5), AYO21_08833 (A0A177F0E7)
  (2R,3S)-3-isopropylmalate = (2S)-2-isopropylmalate [RHEA:32287]
Step 3 of 4: 3-isopropylmalate dehydrogenase (EC 1.1.1.85). Genes: AYO21_11438 (A0A177EQY7), AYO21_11730 (A0A177ERN9), AYO21_09606 (A0A177EYU3)
  (2R,3S)-3-isopropylmalate + NAD(+) = 4-methyl-2-oxopentanoate + CO2 + NADH [RHEA:32271]
